Organism: Streptomyces clavuligerus. Proteins placed by automatic annotation (unreviewed entries).

Sub-pathway: 2-hydroxy-3-oxobutyl phosphate from D-ribulose 5-phosphate
Step 1 of 1: 3,4-dihydroxy-2-butanone-4-phosphate synthase (EC 4.1.99.12); GTP cyclohydrolase II (EC 3.5.4.25). Genes: ribBA (SCLAV_0678, E2PUD5)
  D-ribulose 5-phosphate = (2S)-2-hydroxy-3-oxobutyl phosphate + formate + H(+) [RHEA:18457]
  GTP + 4 H2O = 2,5-diamino-6-hydroxy-4-(5-phosphoribosylamino)-pyrimidine + formate + 2 phosphate + 3 H(+) [RHEA:23704]

Sub-pathway: 5-amino-6-(D-ribitylamino)uracil from GTP
Step 2 of 4: diaminohydroxyphosphoribosylaminopyrimidine deaminase (EC 3.5.4.26); 5-amino-6-(5-phosphoribosylamino)uracil reductase (EC 1.1.1.193). Genes: SCLAV_0681 (E2PUD8)
  2,5-diamino-6-hydroxy-4-(5-phosphoribosylamino)-pyrimidine + H2O + H(+) = 5-amino-6-(5-phospho-D-ribosylamino)uracil + NH4(+) [RHEA:21868]
  5-amino-6-(5-phospho-D-ribitylamino)uracil + NADP(+) = 5-amino-6-(5-phospho-D-ribosylamino)uracil + NADPH + H(+) [RHEA:17845]

Sub-pathway: riboflavin from 2-hydroxy-3-oxobutyl phosphate and 5-amino-6-(D-ribitylamino)uracil
Step 1 of 2: 6,7-dimethyl-8-ribityllumazine synthase (EC 2.5.1.78). Genes: risB (SCLAV_0677, B5H1B6)
  (2S)-2-hydroxy-3-oxobutyl phosphate + 5-amino-6-(D-ribitylamino)uracil = 6,7-dimethyl-8-(1-D-ribityl)lumazine + phosphate + 2 H2O + H(+) [RHEA:26152]

Pathway: riboflavin biosynthesis (cofactor biosynthesis) in Streptomyces clavuligerus.
